Trehalose biosynthesis in Agaricicola taiwanensis

Class: Glycan biosynthesis. Proteins placed by automatic annotation (unreviewed entries).

Member: alpha,alpha-trehalose-phosphate synthase (UDP-forming) (EC 2.4.1.15). Genes: otsA (GCM10007276_13510, A0A8J2VSP5)
  D-glucose 6-phosphate + UDP-alpha-D-glucose = alpha,alpha-trehalose 6-phosphate + UDP + H(+) [RHEA:18889]
Member: trehalose-phosphatase (EC 3.1.3.12). Genes: otsB (GCM10007276_13500, A0A8J2YGR5)
  alpha,alpha-trehalose 6-phosphate + H2O = alpha,alpha-trehalose + phosphate [RHEA:23420]
Other members. Genes: GCM10007276_12750 (A0A8J2YCG1)
